Target: Elmo1
Organism: Rattus norvegicus (translated from human by orthology)
Evidence: text mining, prediction, high-throughput screens or automatic expansion of pathway diagrams; not curated as such by hand
Identifier: D3ZY46

Text-mined or predicted regulation:
1. Transcription factors without a cited paper, each regulates transcription of Elmo1: A0A0G2JXN7, A0A8I6AKC1, Bcl11a, Foxp1, Gata1, Nr3c1 [HOCOMOCO, ReMap, DoRothEA confidence C]; A0A8I5ZMQ8 [ENCODE-proximal, PAZAR, ReMap, DoRothEA confidence B]; A0A8I5ZY95, A6HC66, A6HIJ2, A6ILF7, A6JIQ4, A6JL60, A6K4S7, A6K7B1, Arid3a, Arnt, Ascl1, B0BMU5, Batf, Bcl6, Bhlhe40, Bmal1, Cebpb, Clock, Creb1, E2f5, Eomes, Gtf2b, Hnf4g, Maf, Mafg, Mef2a, Mitf, Myc, Nfe2, Nr4a1, Onecut1, Pax8, Pdx1, Pou4f2, Rbpj, Runx3, Rxra, Smad1, Smad4, Sox13, Stat5b, Tcf12, Tcf3, Tead4, Terf1, Twist1, Yy1, Zfp658, Znf143 [ReMap, DoRothEA confidence D]; A6IHU9, Gata3, Hnf4a, Runx1 [PAZAR, ReMap, DoRothEA confidence B]; Ebf1, Erg, Fli1, Hhex, Lyl1 [ARACNe-GTEx, ReMap, DoRothEA confidence C]; Egr1, Fos, Foxa1, Prdm14, Tp53 [PAZAR, DoRothEA confidence D]; Ep300 [ENCODE-distal]; Ets1 [ARACNe-GTEx, PAZAR, DoRothEA confidence D]; Gata2, Tal1 [ARACNe-GTEx, HOCOMOCO, PAZAR, ReMap, DoRothEA confidence A]; Mafb, Nfyb [JASPAR, ReMap, DoRothEA confidence C]; Rara [HOCOMOCO, JASPAR, ReMap, DoRothEA confidence C]; Spi1 [ENCODE-proximal, HOCOMOCO, PAZAR, ReMap, DoRothEA confidence B]